One subsystem of EMBL GEMs Tateyamaria omphalii DOK1 4, a genome-scale metabolic model of Tateyamaria omphalii DOK1 4: 9 reactions and 10 genes.
The model file names no subsystems; reactions are grouped by the subsystem or pathway that their identifiers have in BiGG, VMH, KEGG or MetaCyc, so a group may be only a fragment of its pathway.

1. Oxoglutarate dehydrogenase (dihydrolipoamide S-succinyltransferase), EC 2.3.1.61
   CoA + S Succinyldihydrolipoamide -> Succinyl-CoA + Dihydrolipoamide  (cytosol)
   Genes: WP_076626288.1

2. Succinyl-CoA synthetase (ADP-forming), EC 6.2.1.5
   ATP + CoA + Succinate <-> ADP + Phosphate + Succinyl-CoA  (cytosol)
   Genes: WP_076626291.1 and WP_076626297.1

3. Fumarase, EC 4.2.1.2
   Fumarate + H2O <-> L-Malate  (cytosol)
   Genes: WP_076627266.1

4. Malate dehydrogenase, EC 1.1.1.37
   L-Malate + NAD+ <-> H+ + NADH + Oxaloacetate  (cytosol)
   Genes: WP_076626302.1

5. Citrate synthase, EC 2.3.3.3
   Acetyl-CoA + H2O + Oxaloacetate -> Citrate + CoA + H+  (cytosol)
   Genes: WP_076629625.1 or WP_076630202.1

6. Aconitase, EC 4.2.1.3
   Citrate <-> Isocitrate  (cytosol)
   Genes: WP_076626504.1

7. Aconitase (half-reaction B, Isocitrate hydro-lyase), EC 4.2.1.3
   Cis-Aconitate + H2O <-> Isocitrate  (cytosol)
   Genes: WP_076626504.1

8. Isocitrate dehydrogenase (NADP), EC 1.1.1.42
   Isocitrate + NADP+ <-> 2-Oxoglutarate + CO2 + NADPH  (cytosol)
   Genes: WP_076627299.1 or WP_076627401.1

9. Aconitase (half-reaction A, Citrate hydro-lyase), EC 4.2.1.3
   Citrate <-> Cis-Aconitate + H2O  (cytosol)
   Genes: WP_076626504.1

Genes: WP_076626504.1, WP_076626288.1, WP_076629625.1, WP_076630202.1, WP_076627266.1, WP_076627299.1, WP_076627401.1, WP_076626302.1, WP_076626291.1, WP_076626297.1

Subsystem: Citric Acid Cycle